Lipid metabolism > glycerolipid biosynthesis > triacylglycerol > acyl-CoA:diacylglycerol acyltransferase activities > acyl-CoA:diacylglycerol acyltransferase (DGAT1)
Ananas comosus, MapMan bin assignment (PLAZA 5.0)

Identifier: 5.2.3.1.1
Parent bin: Lipid metabolism > glycerolipid biosynthesis > triacylglycerol > acyl-CoA:diacylglycerol acyltransferase activities

Genes assigned to this bin (1):
- Aco009930
